Path2Models BMID000000142071: Fatty acid degradation
Organism: Cyanobacterium stanieri (strain ATCC 29140 / PCC 7202)
2 reactions and 3 genes.
The model assigns no subsystems; reactions are grouped by the KEGG pathway of their KEGG reaction, so a group may be only a fragment of its pathway. Arrows are two-way because the pipeline did not curate directions.

1. primary_alcohol:NAD+ oxidoreductase, EC 1.1.1.1, 1.1.1.71
   H(+) + NADH(2-) + aldehyde ⇌ NAD(+) + a primary alcohol  (intracellular)
   Genes: Cyast_0899 or Cyast_2507

2. Palmitate:CoA ligase (AMP-forming), EC 6.2.1.12, 6.2.1.3
   diphosphate(3-) + AMP + palmitoyl-CoA ⇌ palmitate + CoA + ATP  (intracellular)
   Genes: Cyast_2757

Genes: Cyast_0899, Cyast_2507, Cyast_2757